Selenocysteinyl-tRNA(Sec) biosynthesis in Elaphomyces granulatus

Class: Aminoacyl-tRNA biosynthesis. Proteins placed by automatic annotation (unreviewed entries).

Other members. Genes: Egran_01884 (A0A232M1R9), Egran_00385 (A0A232M612)
